# Or9g8
Organism: Mus musculus (translated from human by orthology)
Evidence: text mining, prediction, high-throughput screens or automatic expansion of pathway diagrams; not curated as such by hand
Identifier: Q7TR95

Text-mined or predicted regulation:
Transcription factors without a cited paper, each regulates transcription of Or9g8: Mitf, Prdm14 [PAZAR, DoRothEA confidence D]